Organism: Ruminiclostridium papyrosolvens DSM 2782. Proteins placed by automatic annotation (unreviewed entries).

Other members. Genes: Cpap_0916 (F1TH63)

Pathway: Fe-Mo cofactor biosynthesis (cofactor biosynthesis) in Ruminiclostridium papyrosolvens DSM 2782.
